A KEGG organism pathway
Organism: Kiritimatiella glycovorans (Prokaryotes > Bacteria > Kiritimatiellota > Kiritimatiella)
Projected from a reference pathway through KEGG orthologs, so not all of it need apply to this organism.

[Reactions]
UDP-glucose <=> UDP-glucuronate. UDP-glucose + H2O + 2 NAD+ <=> UDP-glucuronate + 2 NADH + 2 H+ (R00286, EC 1.1.1.22). Catalysed by UDPglucose 6-dehydrogenase: tuaD (L21SP4_01257).
Xylitol <=> D-Xylulose. Xylitol + NAD+ <=> D-Xylulose + NADH + H+ (R01896, EC 1.1.1.14). Catalysed by L-iditol 2-dehydrogenase: gutB_1 (L21SP4_00937), L21SP4_01359.
D-Xylulose <=> D-Xylulose 5-phosphate. ATP + D-Xylulose <=> ADP + D-Xylulose 5-phosphate (R01639, EC 2.7.1.17). Catalysed by xylulokinase: L21SP4_01869.
D-Glucuronate <=> D-Fructuronate (R01482, EC 5.3.1.12). Catalysed by glucuronate isomerase: uxaC (L21SP4_00650).
D-Galacturonate <=> D-Tagaturonate (R01983, EC 5.3.1.12). Catalysed by glucuronate isomerase: uxaC.
L-Xylulose <=> L-Xylulose 1-phosphate. ATP + L-Xylulose <=> ADP + L-Xylulose 1-phosphate (R01902, EC 2.7.1.5). Catalysed by rhamnulokinase: rhaB (L21SP4_01498).
D-Xylose <=> D-Xylulose (R01432, EC 5.3.1.5). Catalysed by xylose isomerase: xylA (L21SP4_00403).
D-Xylulose <=> D-Lyxose (R01898, EC 5.3.1.15). Catalysed by D-lyxose ketol-isomerase: L21SP4_01238.
5-Dehydro-4-deoxy-D-glucuronate <=> (4S)-4,6-Dihydroxy-2,5-dioxohexanoate (R04383, EC 5.3.1.17). Catalysed by 4-deoxy-L-threo-5-hexosulose-uronate ketol-isomerase: kduI (L21SP4_02421).
D-Ribulose 5-phosphate <=> D-Xylulose 5-phosphate (R01529, EC 5.1.3.1). Catalysed by ribulose-phosphate 3-epimerase: rpe (L21SP4_01034).
D-Ribulose 1-phosphate <=> Glycerone phosphate + Glycolaldehyde (R12696, EC 4.1.2.17). Catalysed by L-fuculose-phosphate aldolase: araD (L21SP4_02348).

The pathway described above: Pentose and glucuronate interconversions - Kiritimatiella glycovorans
KEGG pathway vbl00040
Class: Metabolism > Carbohydrate metabolism
